Organism: Nocardia flavorosea. Proteins placed by automatic annotation (unreviewed entries).

Sub-pathway: L-homocysteine from S-adenosyl-L-homocysteine
Step 1 of 1: adenosylhomocysteinase (EC 3.13.2.1). Genes: ahcY (HGA15_04175, A0A846YC63)
  S-adenosyl-L-homocysteine + H2O = L-homocysteine + adenosine [RHEA:21708]

Pathway: L-homocysteine biosynthesis (amino-acid biosynthesis) in Nocardia flavorosea.
